Purine nucleoside salvage in Guptibacillus hwajinpoensis

Class: Purine metabolism. Proteins placed by automatic annotation (unreviewed entries).

Member: purine-nucleoside phosphorylase (EC 2.4.2.1). Genes: AB986_01790 (A0A0J6CPA7)
  a purine 2'-deoxy-D-ribonucleoside + phosphate = a purine nucleobase + 2-deoxy-alpha-D-ribose 1-phosphate [RHEA:36431]
